L-tryptophan biosynthesis in Reinekea marinisedimentorum

Class: Amino-acid biosynthesis. Proteins placed by automatic annotation (unreviewed entries).

Sub-pathway: L-tryptophan from chorismate
Step 2 of 5: anthranilate phosphoribosyltransferase (EC 2.4.2.18). Genes: trpD (BCF53_12439, A0A4R3HTC5)
  N-(5-phospho-beta-D-ribosyl)anthranilate + diphosphate = 5-phospho-alpha-D-ribose 1-diphosphate + anthranilate [RHEA:11768]
Step 3 of 5: phosphoribosylanthranilate isomerase (EC 5.3.1.24). Genes: trpF (BCF53_106174, A0A4R3I6X4)
  N-(5-phospho-beta-D-ribosyl)anthranilate = 1-(2-carboxyphenylamino)-1-deoxy-D-ribulose 5-phosphate [RHEA:21540]
Step 4 of 5: indole-3-glycerol-phosphate synthase (EC 4.1.1.48). Genes: trpC (BCF53_12438, A0A4R3HWF9)
  1-(2-carboxyphenylamino)-1-deoxy-D-ribulose 5-phosphate + H(+) = (1S,2R)-1-C-(indol-3-yl)glycerol 3-phosphate + CO2 + H2O [RHEA:23476]
Step 5 of 5: tryptophan synthase (EC 4.2.1.20). Genes: trpA (BCF53_1014, A0A4R3IFC7), trpB (BCF53_1015, A0A4V2UKB0)
  (1S,2R)-1-C-(indol-3-yl)glycerol 3-phosphate + L-serine = D-glyceraldehyde 3-phosphate + L-tryptophan + H2O [RHEA:10532]
